Pathway: Ascorbate and aldarate metabolism - Mycolicibacterium rufum
KEGG pathway mrf00053
Organism: Mycolicibacterium rufum (Prokaryotes > Bacteria > Actinomycetota > Mycolicibacterium)
Derived from the reference map by orthology, which does not show that the pathway is active here.
Class: Metabolism > Carbohydrate metabolism

Reactions:
* UDP-glucose => UDP-glucuronate. UDP-glucose + H2O + 2 NAD+ <=> UDP-glucuronate + 2 NADH + 2 H+ (R00286, EC 1.1.1.22). Catalysed by UDPglucose 6-dehydrogenase: MJO55_02105, MJO55_13685.
* D-Glucuronolactone <=> D-Glucarate. D-Glucuronolactone + NAD+ + 2 H2O <=> D-Glucarate + NADH + H+ (R02957, EC 1.2.1.3). Catalysed by aldehyde dehydrogenase (NAD+): MJO55_22540, MJO55_23500, MJO55_00445, MJO55_01155, MJO55_04595, MJO55_18800.
* D-Glucarate <=> 5-Dehydro-4-deoxy-D-glucarate. D-Glucarate <=> 5-Dehydro-4-deoxy-D-glucarate + H2O (R02752, EC 4.2.1.40). Catalysed by glucarate dehydratase: gudD (MJO55_04060), MJO55_04120.
* 5-Dehydro-4-deoxy-D-glucarate <=> 2,5-Dioxopentanoate. 5-Dehydro-4-deoxy-D-glucarate <=> 2,5-Dioxopentanoate + H2O + CO2 (R02279, EC 4.2.1.41). Catalysed by 5-dehydro-4-deoxyglucarate dehydratase: MJO55_04125.
* 2,5-Dioxopentanoate <=> 2-Oxoglutarate. 2,5-Dioxopentanoate + NADP+ + H2O <=> 2-Oxoglutarate + NADPH + H+ (R00264, EC 1.2.1.26, 1.2.1.3). Catalysed by aldehyde dehydrogenase (NAD+): MJO55_22540, MJO55_23500, MJO55_00445, MJO55_01155, MJO55_04595, MJO55_18800; 2,5-dioxopentanoate dehydrogenase: MJO55_04130.
* D-Glucarate <=> 2-Dehydro-3-deoxy-D-glucarate. D-Glucarate <=> 2-Dehydro-3-deoxy-D-glucarate + H2O (R08056, EC 4.2.1.40). Catalysed by glucarate dehydratase: gudD, MJO55_04120.
